AGORA2 Collinsella aerofaciens ERR2230145: Phenylalanine metabolism
Organism: Collinsella aerofaciens ERR2230145
11 reactions and 12 genes.

- D-Erythrose 4-phosphate + H2O + Phosphoenolpyruvate → 2-Dehydro-3-deoxy-D-arabino-heptonate 7-phosphate + phosphate in the cytosol. 3-deoxy-D-arabino-heptulosonate 7-phosphate synthetase (EC 4.1.2.15), encoded by ERR2230145.contigs.RAST.CDS.1136 and unknown gene and ERR2230145.contigs.RAST.CDS.1586. MetaNetX MNXR1486.
- 2-Dehydro-3-deoxy-D-arabino-heptonate 7-phosphate → 3-Dehydroquinate + phosphate in the cytosol. 3-dehydroquinate synthase (EC 4.2.3.4), encoded by ERR2230145.contigs.RAST.CDS.1938 or ERR2230145.contigs.RAST.CDS.1134. MetaNetX MNXR1594.
- 3-Dehydroquinate → 3-Dehydroshikimate + H2O in the cytosol. 3-dehydroquinate dehydratase, irreversible (EC 4.2.1.10), encoded by ERR2230145.contigs.RAST.CDS.1129. MetaNetX MNXR55233.
- 3-Dehydroshikimate + H+ + NADPH ⇌ NADP+ + Shikimate in the cytosol. shikimate dehydrogenase (EC 1.1.1.25), encoded by ERR2230145.contigs.RAST.CDS.1130. MetaNetX MNXR55917.
- ATP + Shikimate → ADP + H+ + Shikimate 5-phosphate in the cytosol. shikimate kinase (EC 2.7.1.71), encoded by ERR2230145.contigs.RAST.CDS.1937. MetaNetX MNXR4842.
- Phosphoenolpyruvate + Shikimate 5-phosphate ⇌ 5-O-(1-Carboxyvinyl)-3-phosphoshikimate + phosphate in the cytosol. 3-phosphoshikimate 1-carboxyvinyltransferase (EC 2.5.1.19), encoded by ERR2230145.contigs.RAST.CDS.1133. MetaNetX MNXR4464.
- 5-O-(1-Carboxyvinyl)-3-phosphoshikimate → chorismate + phosphate in the cytosol. chorismate synthase (EC 4.2.3.5), encoded by ERR2230145.contigs.RAST.CDS.1132. MetaNetX MNXR1160.
- chorismate → Prephenate in the cytosol. chorismate mutase (EC 5.4.99.5), no gene assigned. MetaNetX MNXR1159.
- L-Arogenate + Oxaloacetate ⇌ L-aspartate + Prephenate in the cytosol. L-arogenate:2-oxoglutarate aminotransferase (EC 2.6.1.57), encoded by ERR2230145.contigs.RAST.CDS.1390. MetaNetX MNXR8691.
- H+ + Prephenate → CO2 + H2O + keto-phenylpyruvate in the cytosol. prephenate dehydratase (EC 4.2.1.51), encoded by ERR2230145.contigs.RAST.CDS.1131. MetaNetX MNXR4404.
- 2-Oxoglutarate + L-phenylalanine ⇌ L-glutamate + keto-phenylpyruvate in the cytosol. Phenylalanine Transaminase (EC 2.6.1.1, 2.6.1.42, 2.6.1.5, 2.6.1.57, 2.6.1.58, 2.6.1.9), encoded by ERR2230145.contigs.RAST.CDS.1390 or (ERR2230145.contigs.RAST.CDS.219 and unknown gene). Rhea 25155; KEGG R00694; MetaNetX MNXR102631.